Peptidoglycan biosynthesis - Corynebacterium renale
KEGG pathway crl00550
Organism: Corynebacterium renale (Prokaryotes > Bacteria > Actinomycetota > Corynebacterium)
The steps and any description are KEGG's general ones. This genome's genes are matched to them by orthology.
Class: Metabolism > Glycan biosynthesis and metabolism

[Reactions]
- UDP-N-acetyl-alpha-D-glucosamine => UDP-N-acetyl-3-(1-carboxyvinyl)-D-glucosamine. Phosphoenolpyruvate + UDP-N-acetyl-alpha-D-glucosamine <=> UDP-N-acetyl-3-(1-carboxyvinyl)-D-glucosamine + Orthophosphate (R00660, EC 2.5.1.7). Catalysed by UDP-N-acetylglucosamine 1-carboxyvinyltransferase: murA (NCTC7448_00352).
- UDP-N-acetyl-3-(1-carboxyvinyl)-D-glucosamine => UDP-N-acetylmuramate. UDP-N-acetylmuramate + NAD+ <=> UDP-N-acetyl-3-(1-carboxyvinyl)-D-glucosamine + NADH + H+ (R03191, EC 1.3.1.98). Catalysed by UDP-N-acetylmuramate dehydrogenase: murB (NCTC7448_01114).
- UDP-N-acetylmuramate => UDP-N-acetylmuramoyl-L-alanine. ATP + UDP-N-acetylmuramate + L-Alanine <=> ADP + Orthophosphate + UDP-N-acetylmuramoyl-L-alanine (R03193, EC 6.3.2.8). Catalysed by UDP-N-acetylmuramate--alanine ligase: murC (NCTC7448_00008).
- UDP-N-acetylmuramoyl-L-alanine => UDP-N-acetylmuramoyl-L-alanyl-D-glutamate. ATP + UDP-N-acetylmuramoyl-L-alanine + D-Glutamate <=> ADP + Orthophosphate + UDP-N-acetylmuramoyl-L-alanyl-D-glutamate (R02783, EC 6.3.2.9). Catalysed by UDP-N-acetylmuramoylalanine--D-glutamate ligase: murD (NCTC7448_00011).
- UDP-N-acetylmuramoyl-L-alanyl-gamma-D-glutamyl-L-lysine + D-Alanyl-D-alanine => UDPMurNAc(oyl-L-Ala-D-gamma-Glu-L-Lys-D-Ala-D-Ala). ATP + UDP-N-acetylmuramoyl-L-alanyl-gamma-D-glutamyl-L-lysine + D-Alanyl-D-alanine <=> ADP + Orthophosphate + UDPMurNAc(oyl-L-Ala-D-gamma-Glu-L-Lys-D-Ala-D-Ala) (R04573, EC 6.3.2.10). Catalysed by UDP-N-acetylmuramoyl-tripeptide--D-alanyl-D-alanine ligase: MurF (NCTC7448_00013).
- UDPMurNAc(oyl-L-Ala-D-gamma-Glu-L-Lys-D-Ala-D-Ala) + di-trans,poly-cis-Undecaprenyl phosphate => MurAc(oyl-L-Ala-D-gamma-Glu-L-Lys-D-Ala-D-Ala)-diphospho-undecaprenol. UDPMurNAc(oyl-L-Ala-D-gamma-Glu-L-Lys-D-Ala-D-Ala) + di-trans,poly-cis-Undecaprenyl phosphate <=> UMP + MurAc(oyl-L-Ala-D-gamma-Glu-L-Lys-D-Ala-D-Ala)-diphospho-undecaprenol (R05629, EC 2.7.8.13). Catalysed by phospho-N-acetylmuramoyl-pentapeptide-transferase: mraY (NCTC7448_00012).
- MurAc(oyl-L-Ala-D-gamma-Glu-L-Lys-D-Ala-D-Ala)-diphospho-undecaprenol => Undecaprenyl-diphospho-N-acetylmuramoyl-(N-acetylglucosamine)-L-alanyl-gamma-D-glutamyl-L-lysyl-D-alanyl-D-alanine. MurAc(oyl-L-Ala-D-gamma-Glu-L-Lys-D-Ala-D-Ala)-diphospho-undecaprenol + UDP-N-acetyl-alpha-D-glucosamine <=> Undecaprenyl-diphospho-N-acetylmuramoyl-(N-acetylglucosamine)-L-alanyl-gamma-D-glutamyl-L-lysyl-D-alanyl-D-alanine + UDP (R05662, EC 2.4.1.227). Catalysed by UDP-N-acetylglucosamine--N-acetylmuramyl-(pentapeptide) pyrophosphoryl-undecaprenol N-acetylglucosamine transferase: murG (NCTC7448_00009).
- Undecaprenyl-diphospho-N-acetylmuramoyl-(N-acetylglucosamine)-L-alanyl-gamma-D-glutamyl-L-lysyl-D-alanyl-D-alanine => Undecaprenyl-diphospho-N-acetylmuramoyl-(N-acetylglucosamine)-L-alanyl-D-isoglutaminyl-L-lysyl-D-alanyl-D-alanine. ATP + Undecaprenyl-diphospho-N-acetylmuramoyl-(N-acetylglucosamine)-L-alanyl-gamma-D-glutamyl-L-lysyl-D-alanyl-D-alanine + Ammonia <=> ADP + Orthophosphate + Undecaprenyl-diphospho-N-acetylmuramoyl-(N-acetylglucosamine)-L-alanyl-D-isoglutaminyl-L-lysyl-D-alanyl-D-alanine (R05030, EC 6.3.5.13). Catalysed by lipid II isoglutaminyl synthase (glutamine-hydrolysing): CobQ (NCTC7448_00976); lipid II isoglutaminyl synthase (glutamine-hydrolysing): NCTC7448_00977.
- UDP-N-acetylmuramoyl-L-alanyl-D-glutamate => UDP-N-acetylmuramoyl-L-alanyl-gamma-D-glutamyl-meso-2,6-diaminopimelate. ATP + UDP-N-acetylmuramoyl-L-alanyl-D-glutamate + meso-2,6-Diaminoheptanedioate <=> ADP + Orthophosphate + UDP-N-acetylmuramoyl-L-alanyl-gamma-D-glutamyl-meso-2,6-diaminopimelate (R02788, EC 6.3.2.13). Catalysed by UDP-N-acetylmuramoyl-L-alanyl-D-glutamate--2,6-diaminopimelate ligase: murE (NCTC7448_00014).
- UDP-N-acetylmuramoyl-L-alanyl-gamma-D-glutamyl-meso-2,6-diaminopimelate + D-Alanyl-D-alanine => UDP-N-acetylmuramoyl-L-alanyl-D-glutamyl-6-carboxy-L-lysyl-D-alanyl-D-alanine. ATP + UDP-N-acetylmuramoyl-L-alanyl-gamma-D-glutamyl-meso-2,6-diaminopimelate + D-Alanyl-D-alanine <=> ADP + Orthophosphate + UDP-N-acetylmuramoyl-L-alanyl-D-glutamyl-6-carboxy-L-lysyl-D-alanyl-D-alanine (R04617, EC 6.3.2.10). Catalysed by UDP-N-acetylmuramoyl-tripeptide--D-alanyl-D-alanine ligase: MurF.
- UDP-N-acetylmuramoyl-L-alanyl-D-glutamyl-6-carboxy-L-lysyl-D-alanyl-D-alanine + di-trans,poly-cis-Undecaprenyl phosphate => Undecaprenyl-diphospho-N-acetylmuramoyl-L-alanyl-D-glutamyl-meso-2,6-diaminopimeloyl-D-alanyl-D-alanine. UDP-N-acetylmuramoyl-L-alanyl-D-glutamyl-6-carboxy-L-lysyl-D-alanyl-D-alanine + di-trans,poly-cis-Undecaprenyl phosphate <=> UMP + Undecaprenyl-diphospho-N-acetylmuramoyl-L-alanyl-D-glutamyl-meso-2,6-diaminopimeloyl-D-alanyl-D-alanine (R05630, EC 2.7.8.13). Catalysed by phospho-N-acetylmuramoyl-pentapeptide-transferase: mraY.
- Undecaprenyl-diphospho-N-acetylmuramoyl-L-alanyl-D-glutamyl-meso-2,6-diaminopimeloyl-D-alanyl-D-alanine => Undecaprenyl-diphospho-N-acetylmuramoyl-(N-acetylglucosamine)-L-alanyl-D-glutamyl-meso-2,6-diaminopimeloyl-D-alanyl-D-alanine. Undecaprenyl-diphospho-N-acetylmuramoyl-L-alanyl-D-glutamyl-meso-2,6-diaminopimeloyl-D-alanyl-D-alanine + UDP-N-acetyl-alpha-D-glucosamine <=> Undecaprenyl-diphospho-N-acetylmuramoyl-(N-acetylglucosamine)-L-alanyl-D-glutamyl-meso-2,6-diaminopimeloyl-D-alanyl-D-alanine + UDP (R05032, EC 2.4.1.227). Catalysed by UDP-N-acetylglucosamine--N-acetylmuramyl-(pentapeptide) pyrophosphoryl-undecaprenol N-acetylglucosamine transferase: murG.
- UDP-N-acetyl-3-(1-carboxyvinyl)-D-glucosamine => UDP-N-acetylmuramate. UDP-N-acetylmuramate + NADP+ <=> UDP-N-acetyl-3-(1-carboxyvinyl)-D-glucosamine + NADPH + H+ (R03192, EC 1.3.1.98). Catalysed by UDP-N-acetylmuramate dehydrogenase: murB.
- D-Alanine <=> D-Alanyl-D-alanine. ATP + 2 D-Alanine <=> ADP + Orthophosphate + D-Alanyl-D-alanine (R01150, EC 6.3.2.4). Catalysed by D-alanine-D-alanine ligase: ddl (NCTC7448_01802).
- trans,trans-Farnesyl diphosphate => di-trans,poly-cis-Undecaprenyl diphosphate. trans,trans-Farnesyl diphosphate + 8 Isopentenyl diphosphate <=> di-trans,poly-cis-Undecaprenyl diphosphate + 8 Diphosphate (R06447, EC 2.5.1.31). Catalysed by undecaprenyl diphosphate synthase: uppS (NCTC7448_00122).
- di-trans,poly-cis-Undecaprenyl diphosphate => di-trans,poly-cis-Undecaprenyl phosphate. di-trans,poly-cis-Undecaprenyl diphosphate + H2O <=> di-trans,poly-cis-Undecaprenyl phosphate + Orthophosphate (R05627, EC 3.6.1.27). Catalysed by undecaprenyl-diphosphatase: uppP (NCTC7448_01927).

[Other genes on the map]
- ftsW_1 (NCTC7448_00010): cell division protein FtsW [K03588; EC 2.4.99.28]
- ftsW_2 (NCTC7448_00848): cell division protein [K03588; EC 2.4.99.28]
- penA (NCTC7448_00015): penicillin-binding protein [K03587; EC 3.4.16.4]
- pbpA (NCTC7448_00847): penicillin-binding protein 2 [K05364]
- dacB (NCTC7448_00459): D-alanyl-D-alanine carboxypeptidase [K07259; EC 3.4.16.4, 3.4.21.-]
